GDP-alpha-D-mannose biosynthesis in Pseudomonas thivervalensis

Class: Nucleotide-sugar biosynthesis. Proteins placed by automatic annotation (unreviewed entries).

Sub-pathway: GDP-alpha-D-mannose from alpha-D-mannose 1-phosphate (GTP route)
Step 1 of 1: mannose-1-phosphate guanylyltransferase (EC 2.7.7.13); mannose-6-phosphate isomerase (EC 5.3.1.8). Genes: CEQ51_28360 (A0A176NJW4), CEQ51_23005 (A0A176NQ48)
  alpha-D-mannose 1-phosphate + GTP + H(+) = GDP-alpha-D-mannose + diphosphate [RHEA:15229]
  D-mannose 6-phosphate = D-fructose 6-phosphate [RHEA:12356]
